One subsystem of Lactobacillus acidifarinae DSM 19394 (Tjmoutinho/Lactobacillus), a genome-scale metabolic model of Levilactobacillus acidifarinae DSM 19394 = JCM 15949: 17 reactions and 4 genes.
The model file names no subsystems; reactions are grouped by the subsystem or pathway that their identifiers have in BiGG, VMH, KEGG or MetaCyc, so a group may be only a fragment of its pathway.

reaction | equation | compartment | EC | gene rule | PMID
L-Glutamate:tRNA(Glu) ligase (AMP-forming) | ATP + L-Glutamate + tRNA-Glu -> PPi + AMP + H+ + L-Glutamyl-tRNA-Glu | cytosol | 6.1.1.17, 6.1.1.24 | 1423715_._3_._peg_._2029 | -
precorrin-8X methylmutase | 2 H+ + Cobalt-precorrin 8 <-> Cobyrinate | cytosol | 5.4.1.2, 5.4.99.60 | 1423715_._3_._peg_._1407 | -
Precorrin 8X 11,12-methylmutase | 3 H+ + Precorrin 8 <-> Hydrogenobyrinate | cytosol | 5.4.1.2, 5.4.99.61 | 1423715_._3_._peg_._1407 | -
protoheme ferro-lyase (protoporphyrin-forming) | Protoporphyrin + Fe2+ <-> Heme + 2 H+ | cytosol | 4.99.1.1 | 1423715_._3_._peg_._120 | -
ATP:cobinamide Cobeta-adenosyltransferase | ATP + H+ + Cobinamide -> Triphosphate + Adenosyl cobinamide | cytosol | 2.5.1.17 | - | -
Adenosyl cobinamide kinase | ATP + Adenosyl cobinamide <-> ADP + H+ + Adenosyl cobinamide phosphate | cytosol | 2.7.1.156 | 1423715_._3_._peg_._1252 | -
rxn04413 | GTP + Adenosyl cobinamide <-> GDP + H+ + Adenosyl cobinamide phosphate | cytosol | 2.7.1.156 | 1423715_._3_._peg_._1252 | -
Adenosyl cobinamide phosphate guanyltransferase | GTP + Adenosyl cobinamide phosphate -> PPi + H+ + Adenosylcobinamide-GDP | cytosol | 2.7.7.62 | - | -
Adenosylcobalamin 5'-phosphate synthase | alpha-Ribazole + Adenosylcobinamide-GDP -> H+ + GMP + Calomide | cytosol | 2.7.8.26 | - | -
Nicotinate-nucleotide:dimethylbenzimidazole phospho-D-ribosyltransferase | Nicotinate ribonucleotide + Dimethylbenzimidazole -> H+ + Niacin + alpha-Ribazole 5'-phosphate | cytosol | 2.4.2.21 | - | -
alpha-ribazole 5-phosphate phosphatase | H2O + alpha-Ribazole 5'-phosphate -> Phosphate + alpha-Ribazole | cytosol | 3.1.3.73 | - | -
Protoporphyrinogen-IX:oxygen oxidoreductase | 6 H2O + 2 Protoporphyrin -> 3 O2 + 2 ProtoporphyrinogenIX | cytosol | 1.3.3.4 | - | -
Coproporphyrinogen:oxygen oxidoreductase(decarboxylating) | 2 H2O + 2 CO2 + ProtoporphyrinogenIX -> O2 + 2 H+ + CoproporphyrinogenIII | cytosol | 1.3.3.3 | - | -
Uroporphyrinogen-III carboxy-lyase | 4 CO2 + CoproporphyrinogenIII -> 4 H+ + UroporphyrinogenIII | cytosol | 4.1.1.37 | - | -
S-Adenosyl-L-methionine:uroporphyrin-III C-methyltransferase | 2 S-Adenosyl-L-methionine + UroporphyrinogenIII -> 2 S-Adenosyl-homocysteine + H+ + Precorrin 2 | cytosol | 2.1.1.107 | - | -
S-Adenosyl-L-methionine:uroporphyrin-III C-methyltransferase | NAD + Precorrin 2 -> NADH + 2 H+ + Sirohydrochlorin | cytosol | 1.3.1.76 | - | -
S-Adenosyl-L-methionine:uroporphyrin-III C-methyltransferase | Sirohydrochlorin + Fe2+ -> 2 H+ + Siroheme | cytosol | 4.99.1.4 | - | -

Genes: 1423715_._3_._peg_._2029, 1423715_._3_._peg_._1252, 1423715_._3_._peg_._1407, 1423715_._3_._peg_._120

Subsystem: Porphyrin and chlorophyll metabolism